Lactobacillus kisonensis DSM 19906 = JCM 15041 (Tjmoutinho/Lactobacillus): Ubiquinone and other terpenoid-quinone biosynthesis
Organism: Lentilactobacillus kisonensis DSM 19906 = JCM 15041
7 reactions and 6 genes.
The model file names no subsystems; reactions are grouped by the subsystem or pathway that their identifiers have in BiGG, VMH, KEGG or MetaCyc, so a group may be only a fragment of its pathway.

reaction | equation | compartment | EC | gene rule | PMID
L-Tyrosine:2-oxoglutarate aminotransferase | 2-Oxoglutarate + L-Tyrosine <=> L-Glutamate + p-hydroxyphenylpyruvate | cytosol | 2.6.1.1, 2.6.1.5, 2.6.1.57 | (1423766_._4_._peg_._126 or 1423766_._4_._peg_._1431 or 1423766_._4_._peg_._1669 or 1423766_._4_._peg_._777) or 1423766_._4_._peg_._2620 or 1423766_._4_._peg_._1762 | -
S-adenosyl-L-methionine:3-(all-trans-octaprenyl)benzene-1,2-diol 2-O-methyltransferase | S-Adenosyl-L-methionine + 2-Octaprenyl-6-hydroxyphenol => S-Adenosyl-homocysteine + H+ + 2-Octaprenyl-6-methoxyphenol | cytosol | 2.1.1.222 | - | -
rxn03397_c | S-Adenosyl-L-methionine + 2-Octaprenyl-6-methoxy-1,4-benzoquinone => S-Adenosyl-homocysteine + H+ + 2-Octaprenyl-3-methyl-6-methoxy-1,4-benzoquinone | cytosol | 2.1.1.201 | - | -
2-Octaprenyl-3-methyl-6-methoxy-1,4-benzoquinone ,NADPH2:oxygen oxidoreductase | NADPH + O2 + H+ + 2-Octaprenyl-3-methyl-6-methoxy-1,4-benzoquinone => H2O + NADP + 2-Octaprenyl-3-methyl-5-hydroxy-6-methoxy-1,4-benzoquinone | cytosol | 1.14.13.- | - | -
3-demethylubiquinone-9 3-o-methyltransferase | S-Adenosyl-L-methionine + 2-Octaprenyl-3-methyl-5-hydroxy-6-methoxy-1,4-benzoquinone => S-Adenosyl-homocysteine + H+ + Ubiquinone-8 | cytosol | 2.1.1.64 | - | -
all-trans-octaprenyl-diphosphate:4-hydroxybenzoate 3-octaprenyltransferase | 4-Hydroxybenzoate + Farnesylfarnesylgeraniol => PPi + H+ + 3-Octaprenyl-4-hydroxybenzoate | cytosol | 2.5.1.-, 2.5.1.39 | - | -
3-octaprenyl-4-hydroxybenzoate carboxy-lyase | H+ + 3-Octaprenyl-4-hydroxybenzoate => CO2 + 2-Octaprenylphenol | cytosol | 4.1.1.- | - | -

Genes: 1423766_._4_._peg_._126, 1423766_._4_._peg_._1431, 1423766_._4_._peg_._1669, 1423766_._4_._peg_._777, 1423766_._4_._peg_._2620, 1423766_._4_._peg_._1762